Target: Spata4
Organism: Mus musculus (translated from human by orthology)
Identifier: Q8K3V1
Protein name: Spermatogenesis-associated protein 4

Regulation collected from pathway and interaction resources:
Ar (Androgen receptor) regulates transcription of Spata4 [HTRIdb; PMID 20610535]
Rfx1 (MHC class II regulatory factor RFX1) induces transcription of Spata4 [ExTRI, NTNU.Curated; PMID 24146794]